A KEGG organism pathway
Organism: Macrobrachium nipponense (oriental river prawn) (Eukaryotes > Animals > other Arthropods > Crustaceans)
Derived from the reference map by orthology, which does not show that the pathway is active here.

## Interactions and regulation (reference wiring, genes placed by orthology)
  EndoA/EndoB binds Egfr/135221664 [FGFR2]/135222700 [IGF1R].
  The complex of lqf + Eps-15 binds Egfr/135221664 [FGFR2]/135222700 [IGF1R].
  Nedd4 group (Nedd4, elgi, Smurf, Su(dx), 135207206 [TRAF6]) ubiquitinates Egfr/135221664 [FGFR2]/135222700 [IGF1R].
  135198501 [SRC] phosphorylates 135217762 [CAV3].
  Vps45 binds Rbsn-5.
  Rbsn-5 binds Past1.
  Vps60 binds 135200808 [VPS4]/135200809 [VPS4]/135201642 [VPS4].
  135200808 [VPS4]/135200809 [VPS4]/135201642 [VPS4] binds Vta1.
  135199305 [CHMP7] binds 135209126 [CHMP4A_B]/135209127 [CHMP4A_B]/135209128 [CHMP4A_B].
  135209126 [CHMP4A_B]/135209127 [CHMP4A_B]/135209128 [CHMP4A_B] binds ALiX.
  Chmp1/135224653 [CHMP1] binds the complex of 135200808 [VPS4]/135200809 [VPS4]/135201642 [VPS4] + Vta1 and Vps2.
  135216280 [HGS] binds Stam.
  Mvb12 binds ALiX.

## Genes
  135195816: ADP-ribosylation factor 6 [K07941]
  PIP5K59B (135215473): LOW QUALITY PROTEIN: phosphatidylinositol 4-phosphate 5-kinase type-1 beta-like [K00889; EC 2.7.1.68]
  135214959: uncharacterized protein LOC135214959 [K01115; EC 3.1.4.4]
  135222706: LOW QUALITY PROTEIN: uncharacterized protein LOC135222706 [K01115; EC 3.1.4.4]
  135222708: uncharacterized protein LOC135222708 [K01115; EC 3.1.4.4]
  135222709: uncharacterized protein LOC135222709 isoform X1 [K01115; EC 3.1.4.4]
  shi (135223610): dynamin-like isoform X1 [K01528; EC 3.6.5.5]
  Chc (135221913): clathrin heavy chain 1-like [K04646]
  AP-2alpha (135205629): AP-2 complex subunit alpha-like isoform X1 [K11824]
  135208379: AP-1 complex subunit mu-2-like [K11826]
  AP-2mu (135208858): AP-2 complex subunit mu [K11826]
  AP-2sigma (135200356): AP-2 complex subunit sigma [K11827]
  135208431: TGF-beta receptor type-1-like isoform X1 [K04674; EC 2.7.11.30]
  Sara (135214317): uncharacterized protein LOC135214317 isoform X1 [K04679]
  Egfr (135207253): epidermal growth factor receptor-like isoform X1 [K04361; EC 2.7.10.1]
  135221664: fibroblast growth factor receptor 3-like isoform X1 [K05093; EC 2.7.10.1]
  135222700: insulin-like growth factor 1 receptor [K05087; EC 2.7.10.1]
  EndoA (135215440): endophilin-A-like isoform X1 [K11247]
  EndoB (135212664): endophilin-B1-like isoform X1 [K11248]
  Amph (135203750): LOW QUALITY PROTEIN: amphiphysin-like [K12562]
  lqf (135216083): epsin-2-like isoform X1 [K12471]
  Eps-15 (135201693): LOW QUALITY PROTEIN: epidermal growth factor receptor substrate 15-like 1 [K12472]
  135219345: spartin-like isoform X1 [K19366]
  Nedd4 (135219734): LOW QUALITY PROTEIN: E3 ubiquitin-protein ligase Nedd-4-like [K10591; EC 2.3.2.26]
  135207206: TNF receptor-associated factor 6-like [K03175; EC 2.3.2.27]
  elgi (135214280): E3 ubiquitin-protein ligase NRDP1-like isoform X1 [K11981; EC 2.3.2.27]
  Smurf (135202401): E3 ubiquitin-protein ligase SMURF1-like isoform X1 [K04678; EC 2.3.2.26]
  Su(dx) (135196363): LOW QUALITY PROTEIN: E3 ubiquitin-protein ligase wwp-1-like [K05633; EC 2.3.2.26]
  135225813: low density lipoprotein receptor adapter protein 1-B-like isoform X1 [K12474]
  Gprk1 (135221723): G protein-coupled receptor kinase 1-like [K00910; EC 2.7.11.15]
  Gprk2 (135200237): G protein-coupled receptor kinase 2-like isoform X1 [K08291; EC 2.7.11.16]
  krz (135216236): LOW QUALITY PROTEIN: beta-arrestin-1-like [K04439]
  135204343: arrestin homolog [K04439]
  135204373: arrestin homolog isoform X1 [K04439]
  Arp2 (135219990): actin-related protein 2-like isoform X1 [K17260]
  Arp3 (135201643): actin-related protein 3-like [K18584]
  Arpc1 (135222982): actin-related protein 2/3 complex subunit 1A-like [K05757]
  Arpc2 (135219156): actin-related protein 2/3 complex subunit 2-like isoform X1 [K05758]
  Arpc4 (135212550): actin-related protein 2/3 complex subunit 4 [K05755]
  Arpc5 (135217343): actin-related protein 2/3 complex subunit 5-C-like [K05754]
  135203621: heat shock 70 kDa protein cognate 4 [K03283]
  135219815: heat shock cognate 71 kDa protein-like [K03283]
  135219818: heat shock cognate 71 kDa protein-like [K03283]
  135219971: heat shock cognate 71 kDa protein-like [K03283]
  135224471: heat shock 70 kDa protein cognate 4-like [K03283]
  135224472: heat shock 70 kDa protein cognate 4-like [K03283]
  135227107: heat shock 70 kDa protein 1-like [K03283]
  135227108: heat shock 70 kDa protein 1-like [K03283]
  135227162: heat shock 70 kDa protein-like [K03283]
  135227163: heat shock 70 kDa protein-like [K03283]
  SWIP (135217351): WASH complex subunit 4-like isoform X1 [K18465]
  Strump (135221116): LOW QUALITY PROTEIN: WASH complex subunit 5-like [K18464]
  135214819: WASH complex subunit 1-like isoform X1 [K18461]
  CCDC53 (135216116): WASH complex subunit 3-like [K18463]
  cpa (135225792): F-actin-capping protein subunit alpha-like [K10364]
  cpb (135221104): F-actin-capping protein subunit beta-like isoform X1 [K10365]
  Vps29 (135206349): vacuolar protein sorting-associated protein 29 [K18467]
  Vps26 (135208644): vacuolar protein sorting-associated protein 26B-like isoform X1 [K18466]
  Vps35 (135216136): vacuolar protein sorting-associated protein 35-like isoform X1 [K18468]
  Snx3 (135213530): sorting nexin-12-like [K17918]
  Usp8 (135221760): ubiquitin carboxyl-terminal hydrolase 8-like [K11839; EC 3.4.19.12]
  135222423: ubiquitin carboxyl-terminal hydrolase 8-like [K11839; EC 3.4.19.12]
  135195490: STAM-binding protein-like isoform X1 [K11866; EC 3.4.19.12]
  Rab7 (135202539): ras-related protein Rab-7a-like isoform X1 [K07897; EC 3.6.5.2]
  135216280: hepatocyte growth factor-regulated tyrosine kinase substrate-like isoform X1 [K12182]
  Stam (135211333): signal transducing adapter molecule 1-like [K04705]
  TSG101 (135203606): tumor susceptibility gene 101 protein-like isoform X1 [K12183]
  Mvb12 (135214827): multivesicular body subunit 12B-like [K12186]
  Vps28 (135207472): vacuolar protein sorting-associated protein 28 homolog isoform X1 [K12184]
  135212029: vacuolar protein sorting-associated protein 37B-like isoform X1 [K12185]
  lsn (135217786): vacuolar-sorting protein SNF8-like [K12188]
  135209216: vacuolar protein-sorting-associated protein 36-like isoform X1 [K12190]
  Vps25 (135210009): vacuolar protein-sorting-associated protein 25-like [K12189]
  Vps20 (135204070): charged multivesicular body protein 6-A-like [K12195]
  135209126: charged multivesicular body protein 4b-like [K12194]
  135209127: LOW QUALITY PROTEIN: charged multivesicular body protein 4b-like [K12194]
  135209128: charged multivesicular body protein 4c-like [K12194]
  Vps24 (135199321): LOW QUALITY PROTEIN: charged multivesicular body protein 3-like [K12193]
  Vps2 (135202461): charged multivesicular body protein 2a-like isoform X1 [K12191]
  135199305: charged multivesicular body protein 7-like [K15053]
  135200808: vacuolar protein sorting-associated protein 4-like [K12196]
  135200809: LOW QUALITY PROTEIN: vacuolar protein sorting-associated protein 4-like [K12196]
  135201642: uncharacterized protein LOC135201642 isoform X1 [K12196]
  Vta1 (135203646): vacuolar protein sorting-associated protein VTA1 homolog [K12199]
  Chmp1 (135208479): charged multivesicular body protein 1b-like [K12197]
  135224653: charged multivesicular body protein 1a-like isoform X1 [K12197]
  Vps60 (135212490): charged multivesicular body protein 5-like [K12198]
  Ist1 (135214912): IST1 homolog isoform X1 [K19476]
  ALiX (135206214): programmed cell death 6-interacting protein-like [K12200]
  135199362: maspardin-like [K19367]
  Lerp (135213990): cation-independent mannose-6-phosphate receptor-like isoform X1 [K06564]
  Snx1 (135216229): LOW QUALITY PROTEIN: sorting nexin-2-like [K17917]
  135205760: sorting nexin-32-like [K17920]
  Snx6 (135223543): sorting nexin-6-like isoform X1 [K17920]
  135198501: tyrosine-protein kinase SRK2-like isoform X1 [K05704; EC 2.7.10.2]
  Rho1 (135225791): LOW QUALITY PROTEIN: ras-like GTP-binding protein Rho1 [K04513]
  135217762: caveolin-3-like isoform X1 [K12959]
  135201774: early endosome antigen 1-like isoform X1 [K12478]
  Rab5 (135198019): ras-related protein Rab-5B-like isoform X1 [K07888, K07889]
  135204256: rab GTPase-binding effector protein 1-like isoform X1 [K12480]
  Rbsn-5 (135220688): rabenosyn-5-like [K12481]
  135221000: protein RUFY3-like isoform X1 [K12482]
  Past1 (135211921): LOW QUALITY PROTEIN: EH domain-containing protein 1-like [K12483]
  Vps45 (135201082): vacuolar protein sorting-associated protein 45-like [K12479]
  Rab10 (135212731): ras-related protein Rab-10-like [K07903]
  Rab8 (135198055): ras-related protein Rab-8A-like [K07901]
  Rab35 (135215661): ras-related protein Rab-35-like [K07876]
  Rab11 (135203787): ras-related protein Rab-11A-like isoform X1 [K07904]
  135201852: kinesin heavy chain-like isoform X1 [K10396; EC 5.6.1.3]
  135203648: kinesin heavy chain-like [K10396; EC 5.6.1.3]
  135207317: rab11 family-interacting protein 3-like isoform X1 [K12485]
  par-6 (135201056): partitioning defective 6 homolog beta-like isoform X1 [K06093]
  aPKC (135221106): atypical protein kinase C-like isoform X1 [K06069; EC 2.7.11.13]
  135210557: ras-related protein ced-10-like [K04393]
  135207325: stromal membrane-associated protein 1-like isoform X1 [K12486]
  Git (135197740): ARF GTPase-activating protein GIT1-like isoform X1 [K12487]
  135221765: arfGAP with SH3 domain, ANK repeat and PH domain-containing protein-like [K12488]
  Asap (135212725): arf-GAP with SH3 domain, ANK repeat and PH domain-containing protein 1-like isoform X1 [K12488]
  CenB1A (135200058): arf-GAP with coiled-coil, ANK repeat and PH domain-containing protein 2-like isoform X1 [K12489]
  CenG1A (135215149): LOW QUALITY PROTEIN: centaurin-gamma-1A-like [K12491]
  ArfGAP1 (135202502): ADP-ribosylation factor GTPase-activating protein 1-like isoform X1 [K12492]
  ArfGAP3 (135196942): LOW QUALITY PROTEIN: ADP-ribosylation factor GTPase-activating protein 2-like [K12493]
  135221032: PH and SEC7 domain-containing protein-like isoform X1 [K12494]
  siz (135220788): IQ motif and SEC7 domain-containing protein 1-like isoform X1 [K12495]
  step (135220566): cytohesin-1-like isoform X1 [K18441]
  garz (135221010): Golgi-specific brefeldin A-resistance guanine nucleotide exchange factor 1-like [K18443]
  135221021: ADP-ribosylation factor 1 [K07937]
  135207598: ADP-ribosylation factor 4-like [K07937]
  135207600: ADP-ribosylation factor 4-like [K07937]
  135195412: uncharacterized protein LOC135195412 isoform X1 [K07937]
  135195555: uncharacterized protein LOC135195555 isoform X1 [K07937]
  135201344: ADP-ribosylation factor 4-like [K07939]
  135227048: ADP-ribosylation factor 4 [K07939]

The pathway described above: Endocytosis - Macrobrachium nipponense (oriental river prawn)
KEGG pathway mnz04144
Class: Cellular Processes > Transport and catabolism
